Tricarboxylic acid cycle in Paenarthrobacter aurescens

Class: Carbohydrate metabolism. Proteins placed by automatic annotation (unreviewed entries).

Sub-pathway: succinyl-CoA from 2-oxoglutarate (dehydrogenase route)
Step 1 of 1: dihydrolipoyllysine-residue succinyltransferase (EC 2.3.1.61); oxoglutarate dehydrogenase (succinyl-transferring) (EC 1.2.4.2). Genes: kgd (AAU01_11430, A0A4Y3NH45)
  N(6)-[(R)-dihydrolipoyl]-L-lysyl-[protein] + succinyl-CoA = N(6)-[(R)-S(8)-succinyldihydrolipoyl]-L-lysyl-[protein] + CoA [RHEA:15213]
  N(6)-[(R)-lipoyl]-L-lysyl-[protein] + 2-oxoglutarate + H(+) = N(6)-[(R)-S(8)-succinyldihydrolipoyl]-L-lysyl-[protein] + CO2 [RHEA:12188]

Sub-pathway: succinate from succinyl-CoA (ligase route)
Step 1 of 1: succinate--CoA ligase (ADP-forming) (EC 6.2.1.5); succinate--CoA ligase (GDP-forming) (EC 6.2.1.4). Genes: sucC (AAU01_32600, A0A4Y3NJ61), sucD (AAU01_32610, A0A4Y3NMV3)
  succinate + ATP + CoA = succinyl-CoA + ADP + phosphate [RHEA:17661]
  GTP + succinate + CoA = succinyl-CoA + GDP + phosphate [RHEA:22120]

Sub-pathway: fumarate from succinate (eukaryal route)
Step 1 of 1: succinate dehydrogenase (EC 1.3.5.1). Genes: sdhA (AAU01_15490, A0A4Y3NA89)
  a quinone + succinate = fumarate + a quinol [RHEA:40523]

Sub-pathway: (S)-malate from fumarate
Step 1 of 1: fumarate hydratase (EC 4.2.1.2). Genes: fumC (AAU01_14950, A0A4Y3NA55)
  (S)-malate = fumarate + H2O [RHEA:12460]

Sub-pathway: oxaloacetate from (S)-malate (quinone route)
Step 1 of 1: malate dehydrogenase (quinone) (EC 1.1.5.4). Genes: mqo (AAU01_12590, A0A4Y3N9A6)
  (S)-malate + a quinone = a quinol + oxaloacetate [RHEA:46012]

Sub-pathway: isocitrate from oxaloacetate
Step 1 of 2: citrate synthase (unknown stereospecificity) (EC 2.3.3.16); citrate (Si)-synthase (EC 2.3.3.1). Genes: AAU01_29250 (A0A4Y3NEA1), gltA (AAU01_35640, A0A4Y3NPX8)
  oxaloacetate + acetyl-CoA + H2O = citrate + CoA + H(+) [RHEA:16845]
Step 2 of 2: aconitate hydratase (EC 4.2.1.3). Genes: acnA (AAU01_08670, A0A4Y3N915)
  citrate = D-threo-isocitrate [RHEA:10336]
